tRNA modification in Terrisporobacter hibernicus MCA3

Genome GCF_020809405.1 (Clostridia); 38 of 67 orthologous groups present.

- DusA, tRNA-dihydrouridine synthase (COG0042; EC 1.3.1.91): JW646_RS09795 (WP_148558534.1, 325 aa)
- MiaA, tRNA A37 N6-isopentenylltransferase MiaA (COG0324; EC 2.5.1.75): JW646_RS18195 (WP_228415902.1, 313 aa)
- MiaB, tRNA A37 methylthiotransferase MiaB (COG0621; EC 2.8.4.3): JW646_RS13150 (WP_228415411.1, 436 aa), JW646_RS15245 (WP_074915599.1, 445 aa), JW646_RS18170 (WP_074916542.1, 478 aa)
- TsaB, tRNA A37 threonylcarbamoyladenosine modification protein TsaB (COG1214): JW646_RS10160 (WP_148558472.1, 238 aa)
- TsaC, tRNA A37 threonylcarbamoyladenosine synthetase subunit TsaC/SUA5/YrdC (COG0009; EC 2.7.7.87): JW646_RS08165 (WP_228417244.1, 345 aa)
- TsaD, tRNA A37 threonylcarbamoyltransferase TsaD (COG0533; EC 2.3.1.234): JW646_RS10170 (WP_228417353.1, 338 aa), JW646_RS14510 (WP_228415522.1, 321 aa)
- TsaE, tRNA A37 threonylcarbamoyladenosine biosynthesis protein TsaE (COG0802): JW646_RS10155 (WP_148558473.1, 150 aa)
- TcdA, tRNA A37 threonylcarbamoyladenosine dehydratase (COG1179): JW646_RS00920 (WP_228416245.1, 236 aa), JW646_RS04960 (WP_228416808.1, 265 aa), JW646_RS13040 (WP_228415403.1, 234 aa)
- TrmB, tRNA G46 N7-methylase TrmB (COG0220; EC 2.1.1.33): JW646_RS18735 (WP_148556762.1, 218 aa)
- TrmD, tRNA G37 N-methylase TrmD (COG0336; EC 2.1.1.228): JW646_RS14795 (WP_228415543.1, 231 aa)
- MnmA, tRNA U34 2-thiouridine synthase MnmA/TrmU, contains the PP-loop ATPase domain (COG0482; EC 2.8.1.13): JW646_RS15030 (WP_228415563.1, 362 aa)
- MnmE, tRNA U34 5-carboxymethylaminomethyl modifying GTPase MnmE/TrmE (COG0486): JW646_RS09415 (WP_074920221.1, 459 aa)
- MnmG, tRNA U34 5-carboxymethylaminomethyl modifying enzyme MnmG/GidA (COG0445): JW646_RS09420 (WP_148558487.1, 631 aa), JW646_RS17365 (WP_228415823.1, 161 aa)
- PcnB, tRNA nucleotidyltransferase/poly(A) polymerase (COG0617; EC 2.7.7.72): JW646_RS08475 (WP_228417282.1, 234 aa), JW646_RS13870 (WP_228415476.1, 210 aa), JW646_RS14560 (WP_074915345.1, 407 aa)
- QueA, S-adenosylmethionine:tRNA-ribosyltransferase-isomerase (queuine synthetase) (COG0809; EC 2.4.99.17): JW646_RS11195 (WP_228415223.1, 341 aa)
- QueE, 7-carboxy-7-deazaguanine synthase NrdG/QueE (COG0602; EC:4.3.99.3): JW646_RS09845 (WP_074920465.1, 179 aa), JW646_RS11325 (WP_074919856.1, 169 aa)
- QueG, Epoxyqueuosine reductase QueG (queuosine biosynthesis) (COG1600; EC 1.17.99.6): JW646_RS01005 (WP_228416252.1, 357 aa), JW646_RS05335 (WP_228416843.1, 263 aa), JW646_RS10680 (WP_148558161.1, 301 aa), JW646_RS16635 (WP_228415717.1, 346 aa)
- Gcd14, tRNA A58 N-methylase Trm61 (COG2519; EC 2.1.1.220): JW646_RS18070 (WP_228415888.1, 191 aa)
- SelU, tRNA 2-selenouridine synthase SelU, contains rhodanese domain (COG2603; EC 2.5.1.-): JW646_RS15240 (WP_074915597.1, 352 aa)
- SpoU, tRNA G18 (ribose-2'-O)-methylase SpoU (COG0566; EC 2.1.1.34): JW646_RS08885 (WP_187359333.1, 243 aa), JW646_RS10770 (WP_228415194.1, 265 aa)
- TadA, tRNA(Arg) A34 adenosine deaminase TadA (COG0590; EC 3.5.4.33): JW646_RS09245 (WP_074920455.1, 151 aa)
- RluF, tRNA(Tyr)-35 pseudouridylate synthase RluF (COG1187): JW646_RS10590 (WP_228415176.1, 240 aa), JW646_RS18065 (WP_148556724.1, 237 aa)
- Tgt, Queuine/archaeosine tRNA-ribosyltransferase (COG0343; EC 2.4.2.29): JW646_RS11205 (WP_074919879.1, 373 aa)
- TilS, tRNA(Ile)-lysidine synthase TilS/MesJ or tRNA-C32 2-thiocytidine synthase TtcA (COG0037; EC 6.3.4.19;EC 2.8.1.-): JW646_RS03150 (WP_074918419.1, 289 aa), JW646_RS09550 (WP_228417315.1, 239 aa), JW646_RS09765 (WP_148558530.1, 461 aa)
- TmcAL, tRNA(Met) C34-N4-acetylcytidine synthase TmcAL (COG1323; EC 6.3.4.-): JW646_RS14425 (WP_228415517.1, 421 aa)
- Trm4, tRNA-C34 or C48 C5-methylase Trm4/Trm9 (COG0144; EC:2.1.1.229;EC 2.1.1.-): JW646_RS14350 (WP_148556254.1, 441 aa)
- TrmA, tRNA/tmRNA/rRNA uracil-C5-methylase, TrmA/RlmC/RlmD family (COG2265; EC 2.1.1.35;EC 2.1.1.189;EC 2.1.1.190): JW646_RS07835 (WP_228417203.1, 453 aa), JW646_RS10595 (WP_228415177.1, 450 aa)
- CmoB, tRNA-U34 carboxymethyltransferase CmoB (COG0500; EC 2.5.1.-): JW646_RS06610 (WP_228416986.1, 270 aa), JW646_RS11340 (WP_228415231.1, 387 aa), JW646_RS15445 (WP_074915665.1, 269 aa)
- CmoM, tRNA-U34 5-carboxymethoxyuridine methylase CmoM (COG2227; EC:2.1.1.-): JW646_RS19100 (WP_148556815.1, 256 aa)
- TapT, tRNA-U47 aminocarboxypropyltransferase TapT (COG1187; EC:2.5.1.25): JW646_RS10590 (WP_228415176.1, 240 aa), JW646_RS18065 (WP_148556724.1, 237 aa)
- TrmK, tRNA-A22 N1-methylase (COG2384; EC 2.1.1.217): JW646_RS01020 (WP_228416254.1, 228 aa)
- TrmL, tRNA(Leu) C34 or U34 (ribose-2'-O)-methylase TrmL, contains SPOUT domain (COG0219; EC 2.1.1.207): JW646_RS10700 (WP_074919979.1, 156 aa)
- TrmN6, tRNA1(Val) A37 N6-methylase TrmN6 (COG4123; EC 2.1.1.223): JW646_RS08485 (WP_074919739.1, 249 aa)
- TrmO, tRNA (Thr-GGU) A37 N6-methylase (COG1720; EC 2.1.1.-): JW646_RS01615 (WP_148557477.1, 154 aa)
- TrmR, tRNA 5-hydroxyU34 O-methylase TrmR/YrrM (COG4122; EC 2.1.1.-): JW646_RS14620 (WP_228415529.1, 220 aa)
- Trm14, tRNA-G6 N2-methylase Trm14 (COG0116; EC 2.1.1.256): JW646_RS00730 (WP_074917523.1, 383 aa)
- TruA, tRNA-U38,U39,U40 pseudouridine synthase TruA (COG0101; EC 5.4.99.12): JW646_RS08630 (WP_228417290.1, 243 aa), JW646_RS18905 (WP_228416010.1, 245 aa)
- TruB, tRNA-U55 pseudouridine synthase TruB (COG0130; EC 5.4.99.25): JW646_RS15185 (WP_228415572.1, 302 aa)
Not found in this genome: MiaE (COG4445), Bud32 (COG3642), Pcc1 (COG2892), Trm11 (COG1041), MnmC (COG4121), QueC (COG0603), QueD (COG0720), QueFC (COG0780), CCA1 (COG1746), Cgi121 (COG1617), Pus10 (COG1258), SEN2 (COG1676), Tan1 (COG1818), Thg1 (COG4021), TiaS (COG1571), TmcA (COG1444), Trl1 (COG5324), Trm5 (COG2520), Trm7 (COG0293), TrmFO (COG1206), TrmJ (COG0565), Dcm (COG0270), TrmY (COG1901), Trm1 (COG1867), Trm10 (COG2419), TruD (COG0585), Tyw1 (COG0731), Tyw3 (COG1590),  (COG2117)
